Organism: Nocardioides currus. Proteins placed by automatic annotation (unreviewed entries).

Sub-pathway: UDP from UMP (UMPK route)
Step 1 of 1: UMP kinase (EC 2.7.4.22). Genes: pyrH (C7S10_13245, A0A2R7YXU4)
  UMP + ATP = UDP + ADP [RHEA:24400]

Sub-pathway: CTP from UDP
Step 2 of 2: CTP synthase (glutamine hydrolyzing) (EC 6.3.4.2). Genes: pyrG (C7S10_19515, A0A2R7YS35)
  UTP + L-glutamine + ATP + H2O = CTP + L-glutamate + ADP + phosphate + 2 H(+) [RHEA:26426]
  L-glutamine + H2O = L-glutamate + NH4(+) [RHEA:15889]
  UTP + NH4(+) + ATP = CTP + ADP + phosphate + 2 H(+) [RHEA:16597]

Pathway: CTP biosynthesis via de novo pathway (pyrimidine metabolism) in Nocardioides currus.
